L-arginine degradation via ADI pathway in Streptomyces asoensis

Class: Amino-acid degradation. Proteins placed by automatic annotation (unreviewed entries).

Sub-pathway: carbamoyl phosphate from L-arginine
Step 1 of 2: arginine deiminase (EC 3.5.3.6). Genes: arcA (G9272_04765, A0A6M4WIQ4), arcA (G9272_33980, A0A6M4WZ92)
  L-arginine + H2O = L-citrulline + NH4(+) [RHEA:19597]
